# Lipid metabolism > fatty acid biosynthesis > acetyl-CoA generation > malonyl-CoA decarboxylase

Organism: Avicennia marina
Source: MapMan bin assignment (PLAZA 5.0)

Genes assigned to this bin (1):
- MSTRG.14630

Identifier: 5.1.2.4
Parent bin: Lipid metabolism > fatty acid biosynthesis > acetyl-CoA generation
